Clusters of the STRING functional association network
Organism: Macaca mulatta

Processing of Intronless Pre-mRNAs: CPSF4L, SYMPK, CPSF4, CPSF3, CSTF3, CSTF2, CSTF1, WDR33, CPSF2, CSTF2T
Mixed, incl. BRISC complex, and FAM175 family: RNF168, ABRAXAS2, MDC1, UIMC1, BRCC3, ABRAXAS1, BABAM1, BABAM2, ENSMMUP00000076545, ENSMMUP00000077141
BRISC complex, and FAM175 family: UIMC1, BRCC3, ABRAXAS1, BABAM1, BABAM2
Zn-dependent metallo-hydrolase, RNA specificity domain, and CPSF complex subunit CPSF4-like: SYMPK, CPSF4, CPSF3, WDR33, CPSF2
Mixed, incl. Bitter taste receptor activity, and Gasdermin pore forming domain: LOC100429367, FANCD2OS, GSDMC, SUSD6, FAM83F, TAS2R50, SP2, GSDME, TAS2R46, LOC100423855, KIAA0232, TMCC3, ADRM1, LOC693777, OR3A2, PLEKHA6, MRGPRX4, OR6K6, MRGPRX1, C2H3orf62, LOC693892, C1orf216, PADI1, TAS2R14, OR51F1, LOC114669844, PLPP7
Mixed, incl. Bitter taste receptor activity, and Gasdermin pore forming domain: LOC100429367, GSDMC, FAM83F, TAS2R50, GSDME, TAS2R46, KIAA0232, LOC693777, OR3A2, MRGPRX4, OR6K6, MRGPRX1, LOC693892, C1orf216, PADI1, TAS2R14, OR51F1
Bitter taste receptor activity, and Gasdermin pore forming domain: GSDMC, TAS2R50, GSDME, TAS2R46, LOC693777, OR3A2, MRGPRX4, OR6K6, MRGPRX1, LOC693892, TAS2R14
Mas-related G protein-coupled receptor family, and Bitter taste receptor activity: TAS2R50, LOC693777, MRGPRX4, OR6K6, MRGPRX1, TAS2R14
Integrator complex, and SOSS complex: INTS8, INTS13, INTS14, NABP1, INTS4, INTS12, TMTC1, INTS6L, SAGE1, INTS3, INTS11, INTS10, ENSMMUP00000052199, INTS6, INTS7, INTS2, INTS5, NABP2, INTS1, INTS9, LOC710158, INIP
Mixed, incl. PKHA4-7, PH domain, and DEUBAD domain: FANCD2OS, SP2, LOC100423855, ADRM1, PLEKHA6, PLPP7
Integrator complex: INTS8, INTS13, INTS14, INTS4, INTS12, INTS6L, INTS3, INTS11, INTS10, INTS6, INTS7, INTS2, INTS5, INTS1, INTS9
Mostly uncharacterized, incl. Dihydroorotase, conserved site, and Dysbindin: ART5, ARHGAP8, TMEM31, MROH8, CD101, OR9G4, SPTY2D1OS, TMEM269, C1H1orf185, OR5H2, DBNDD2, GDAP2
Mixed, incl. NAD:arginine ADP-ribosyltransferase, and Maestro heat-like repeat-containing protein: ART5, MROH8, OR9G4, SPTY2D1OS, TMEM269, C1H1orf185, OR5H2
Mixed, incl. Dihydroorotase, conserved site, and Dysbindin: ARHGAP8, TMEM31, CD101, DBNDD2, GDAP2
Integrator complex: INTS8, INTS4, INTS11, INTS10, INTS6, INTS7, INTS2, INTS5, INTS1, INTS9
Protein serine/threonine kinase activity: NEK6, NEK9, NKX2-3, ANKS6, ANKS3, C14H11orf24, C9orf92, LOC698548, ENSMMUP00000061639, ENSMMUP00000061894, ENSMMUP00000062080, ENSMMUP00000062595, ENSMMUP00000063493, ENSMMUP00000063535, ENSMMUP00000064023, ENSMMUP00000064025, ENSMMUP00000065342, ENSMMUP00000065460, ENSMMUP00000065483, ENSMMUP00000065741, ENSMMUP00000066137, ENSMMUP00000066560, ENSMMUP00000066607, ENSMMUP00000067125, ENSMMUP00000067795, ENSMMUP00000068683, ENSMMUP00000069110, ENSMMUP00000070265, ENSMMUP00000070462, ENSMMUP00000070791, ENSMMUP00000071748, ENSMMUP00000071852, ENSMMUP00000072136, ENSMMUP00000072215, ENSMMUP00000072223, ENSMMUP00000072456, MFAP3L, ENSMMUP00000073240, ENSMMUP00000073898, ENSMMUP00000074482, ENSMMUP00000074925, ENSMMUP00000075996, ENSMMUP00000076049, ENSMMUP00000076628, ENSMMUP00000077078, ENSMMUP00000077101, ENSMMUP00000077335, ENSMMUP00000077794, ENSMMUP00000077814, ENSMMUP00000078001, ENSMMUP00000078077, ENSMMUP00000079332, SLC25A37, ENSMMUP00000079947, ENSMMUP00000080425, ENSMMUP00000080667, ENSMMUP00000080926, ENSMMUP00000081126
Protein serine/threonine kinase activity: NEK6, NEK9, NKX2-3, ANKS6, ANKS3, C14H11orf24, C9orf92, LOC698548, ENSMMUP00000061639, ENSMMUP00000061894, ENSMMUP00000062080, ENSMMUP00000063493, ENSMMUP00000063535, ENSMMUP00000064023, ENSMMUP00000064025, ENSMMUP00000065342, ENSMMUP00000065460, ENSMMUP00000065483, ENSMMUP00000066137, ENSMMUP00000066560, ENSMMUP00000067125, ENSMMUP00000067795, ENSMMUP00000068683, ENSMMUP00000069110, ENSMMUP00000070265, ENSMMUP00000070462, ENSMMUP00000070791, ENSMMUP00000071748, ENSMMUP00000071852, ENSMMUP00000072136, ENSMMUP00000072215, ENSMMUP00000072223, MFAP3L, ENSMMUP00000073240, ENSMMUP00000073898, ENSMMUP00000074482, ENSMMUP00000075996, ENSMMUP00000076049, ENSMMUP00000076628, ENSMMUP00000077078, ENSMMUP00000077101, ENSMMUP00000077335, ENSMMUP00000077794, ENSMMUP00000077814, ENSMMUP00000078001, ENSMMUP00000078077, ENSMMUP00000079332, SLC25A37, ENSMMUP00000079947, ENSMMUP00000080425, ENSMMUP00000080667, ENSMMUP00000080926, ENSMMUP00000081126
Protein serine/threonine kinase activity: NEK6, NEK9, NKX2-3, ANKS6, ANKS3, C14H11orf24, C9orf92, LOC698548, ENSMMUP00000061639, ENSMMUP00000061894, ENSMMUP00000062080, ENSMMUP00000063493, ENSMMUP00000063535, ENSMMUP00000064023, ENSMMUP00000064025, ENSMMUP00000065342, ENSMMUP00000065460, ENSMMUP00000065483, ENSMMUP00000066137, ENSMMUP00000066560, ENSMMUP00000067125, ENSMMUP00000067795, ENSMMUP00000068683, ENSMMUP00000069110, ENSMMUP00000070265, ENSMMUP00000070462, ENSMMUP00000070791, ENSMMUP00000071748, ENSMMUP00000071852, ENSMMUP00000072215, ENSMMUP00000072223, MFAP3L, ENSMMUP00000073240, ENSMMUP00000073898, ENSMMUP00000074482, ENSMMUP00000075996, ENSMMUP00000076049, ENSMMUP00000076628, ENSMMUP00000077078, ENSMMUP00000077101, ENSMMUP00000077794, ENSMMUP00000077814, ENSMMUP00000078077, ENSMMUP00000079332, SLC25A37, ENSMMUP00000079947, ENSMMUP00000080667, ENSMMUP00000080926
Integrator complex: INTS8, INTS4, INTS7, INTS2, INTS1
Protein serine/threonine kinase activity: NEK6, NEK9, NKX2-3, ANKS6, ANKS3, C14H11orf24, C9orf92, LOC698548, ENSMMUP00000061639, ENSMMUP00000061894, ENSMMUP00000062080, ENSMMUP00000063493, ENSMMUP00000063535, ENSMMUP00000064023, ENSMMUP00000064025, ENSMMUP00000065342, ENSMMUP00000065460, ENSMMUP00000065483, ENSMMUP00000066137, ENSMMUP00000066560, ENSMMUP00000067125, ENSMMUP00000067795, ENSMMUP00000068683, ENSMMUP00000069110, ENSMMUP00000070791, ENSMMUP00000071748, ENSMMUP00000071852, ENSMMUP00000072215, MFAP3L, ENSMMUP00000073898, ENSMMUP00000074482, ENSMMUP00000075996, ENSMMUP00000076049, ENSMMUP00000076628, ENSMMUP00000077078, ENSMMUP00000077101, ENSMMUP00000077794, ENSMMUP00000077814, ENSMMUP00000078077, ENSMMUP00000079332, SLC25A37, ENSMMUP00000080667, ENSMMUP00000080926
Protein serine/threonine kinase activity, and Protein of unknown function DUF5585: NEK6, NEK9, NKX2-3, ANKS6, ANKS3, C14H11orf24, C9orf92, LOC698548, ENSMMUP00000061639, ENSMMUP00000061894, ENSMMUP00000062080, ENSMMUP00000063535, ENSMMUP00000064023, ENSMMUP00000064025, ENSMMUP00000065460, ENSMMUP00000065483, ENSMMUP00000066137, ENSMMUP00000066560, ENSMMUP00000067795, ENSMMUP00000068683, ENSMMUP00000069110, ENSMMUP00000070791, ENSMMUP00000071748, ENSMMUP00000071852, ENSMMUP00000072215, MFAP3L, ENSMMUP00000073898, ENSMMUP00000076049, ENSMMUP00000076628, ENSMMUP00000077078, ENSMMUP00000077101, ENSMMUP00000077794, ENSMMUP00000077814, ENSMMUP00000078077, ENSMMUP00000079332, SLC25A37, ENSMMUP00000080667, ENSMMUP00000080926
Mostly uncharacterized, incl. Protein of unknown function DUF5585, and Activation of NIMA Kinases NEK9, NEK6, NEK7: NEK6, NEK9, NKX2-3, ANKS6, ANKS3, C14H11orf24, C9orf92, LOC698548, ENSMMUP00000061639, ENSMMUP00000061894, ENSMMUP00000062080, ENSMMUP00000063535, ENSMMUP00000064023, ENSMMUP00000065460, ENSMMUP00000065483, ENSMMUP00000066137, ENSMMUP00000066560, ENSMMUP00000067795, ENSMMUP00000068683, ENSMMUP00000070791, ENSMMUP00000071748, ENSMMUP00000071852, ENSMMUP00000072215, MFAP3L, ENSMMUP00000073898, ENSMMUP00000076049, ENSMMUP00000077078, ENSMMUP00000077101, ENSMMUP00000077794, ENSMMUP00000077814, ENSMMUP00000079332, SLC25A37, ENSMMUP00000080926
Mostly uncharacterized, incl. Protein of unknown function DUF5585, and Activation of NIMA Kinases NEK9, NEK6, NEK7: NEK6, NEK9, NKX2-3, ANKS6, ANKS3, C14H11orf24, C9orf92, LOC698548, ENSMMUP00000061639, ENSMMUP00000063535, ENSMMUP00000064023, ENSMMUP00000065460, ENSMMUP00000065483, ENSMMUP00000066137, ENSMMUP00000066560, ENSMMUP00000067795, ENSMMUP00000070791, ENSMMUP00000071852, ENSMMUP00000072215, MFAP3L, ENSMMUP00000073898, ENSMMUP00000076049, ENSMMUP00000077078, ENSMMUP00000077101, ENSMMUP00000077814, ENSMMUP00000079332, SLC25A37, ENSMMUP00000080926
Mostly uncharacterized, incl. Protein of unknown function DUF5585, and Activation of NIMA Kinases NEK9, NEK6, NEK7: NEK6, NEK9, NKX2-3, ANKS6, ANKS3, C14H11orf24, C9orf92, LOC698548, ENSMMUP00000061639, ENSMMUP00000063535, ENSMMUP00000064023, ENSMMUP00000065483, ENSMMUP00000066137, ENSMMUP00000067795, ENSMMUP00000070791, ENSMMUP00000072215, MFAP3L, ENSMMUP00000073898, ENSMMUP00000076049, ENSMMUP00000077101, ENSMMUP00000079332, SLC25A37, ENSMMUP00000080926
Mixed, incl. Protein of unknown function DUF5585, and Activation of NIMA Kinases NEK9, NEK6, NEK7: NEK6, NEK9, NKX2-3, ANKS6, ANKS3, C14H11orf24, C9orf92, LOC698548, ENSMMUP00000066137, ENSMMUP00000067795, ENSMMUP00000070791, ENSMMUP00000072215, MFAP3L, ENSMMUP00000073898, ENSMMUP00000077101, ENSMMUP00000079332, SLC25A37, ENSMMUP00000080926
Mixed, incl. Protein of unknown function DUF5585, and Activation of NIMA Kinases NEK9, NEK6, NEK7: NEK6, NEK9, NKX2-3, ANKS6, ANKS3, C14H11orf24, C9orf92, LOC698548, ENSMMUP00000066137, ENSMMUP00000067795, MFAP3L, SLC25A37, ENSMMUP00000080926
Mixed, incl. Activation of NIMA Kinases NEK9, NEK6, NEK7, and Iron import into the mitochondrion: NEK6, NEK9, NKX2-3, ANKS6, ANKS3, C9orf92, MFAP3L, SLC25A37
Mixed, incl. RTP801-like, and Domain of unknown function DUF4605: WFDC1, PCDH12, C4orf48, DDIT4L, FAM241A
Mixed, incl. Regulation of heme biosynthetic process, and Domain in glucosyltransferases, myotubularins and other putative membrane-associated proteins: GRAMD1C, CDKL1, PCDHB1, BAHCC1, STYXL1, TGM7, PSCA, UBE2Q2L, ADM5, GRAMD2B, C11H12orf75, INSYN2B, C4H6orf132, GRAMD2A, ENSMMUP00000061096, ENSMMUP00000061159, GAL3ST3, MSLN, ENSMMUP00000062749, ENSMMUP00000063190, ENSMMUP00000063707, TTC9, ENSMMUP00000065474, ZNF502, ENSMMUP00000067251, ENSMMUP00000068229, ENSMMUP00000068498, ENSMMUP00000068729, ENSMMUP00000069515, VMO1, LRRN4, ENSMMUP00000070067, ENSMMUP00000070198, ENSMMUP00000071228, ENSMMUP00000071295, ENSMMUP00000072991, ENSMMUP00000073913, PON2, ENSMMUP00000075269, ENSMMUP00000075323, ENSMMUP00000076020, ENSMMUP00000076367, ENSMMUP00000076460, ENSMMUP00000076702, ENSMMUP00000077027, ENSMMUP00000077250, ENSMMUP00000077260, TMEM205, KLHDC7A, ENSMMUP00000078031, ENSMMUP00000078517, ENSMMUP00000078613, ENSMMUP00000079037, INAVA, ENSMMUP00000079529, ENSMMUP00000080042, ENSMMUP00000080142, ENSMMUP00000081174, OR13C8
Mixed, incl. Regulation of heme biosynthetic process, and Domain in glucosyltransferases, myotubularins and other putative membrane-associated proteins: GRAMD1C, CDKL1, PCDHB1, BAHCC1, STYXL1, TGM7, PSCA, UBE2Q2L, ADM5, GRAMD2B, C11H12orf75, INSYN2B, C4H6orf132, GRAMD2A, ENSMMUP00000061096, ENSMMUP00000061159, GAL3ST3, MSLN, ENSMMUP00000062749, ENSMMUP00000063707, TTC9, ENSMMUP00000065474, ZNF502, ENSMMUP00000067251, ENSMMUP00000068229, ENSMMUP00000068498, ENSMMUP00000068729, ENSMMUP00000069515, VMO1, LRRN4, ENSMMUP00000070198, ENSMMUP00000071228, ENSMMUP00000071295, ENSMMUP00000072991, ENSMMUP00000073913, PON2, ENSMMUP00000076020, ENSMMUP00000076367, ENSMMUP00000076702, ENSMMUP00000077027, ENSMMUP00000077250, ENSMMUP00000077260, TMEM205, KLHDC7A, ENSMMUP00000078031, ENSMMUP00000078517, ENSMMUP00000078613, ENSMMUP00000079037, INAVA, ENSMMUP00000079529, ENSMMUP00000080042, ENSMMUP00000080142, ENSMMUP00000081174, OR13C8
Mixed, incl. Regulation of heme biosynthetic process, and Domain in glucosyltransferases, myotubularins and other putative membrane-associated proteins: GRAMD1C, CDKL1, PCDHB1, BAHCC1, STYXL1, TGM7, PSCA, UBE2Q2L, ADM5, GRAMD2B, C11H12orf75, INSYN2B, C4H6orf132, GRAMD2A, ENSMMUP00000061096, ENSMMUP00000061159, GAL3ST3, MSLN, ENSMMUP00000062749, TTC9, ZNF502, ENSMMUP00000067251, ENSMMUP00000068229, ENSMMUP00000068498, ENSMMUP00000068729, VMO1, LRRN4, ENSMMUP00000070198, ENSMMUP00000071228, ENSMMUP00000071295, ENSMMUP00000072991, ENSMMUP00000073913, PON2, ENSMMUP00000076020, ENSMMUP00000076367, ENSMMUP00000076702, ENSMMUP00000077027, ENSMMUP00000077250, ENSMMUP00000077260, TMEM205, KLHDC7A, ENSMMUP00000078031, ENSMMUP00000078613, INAVA, ENSMMUP00000079529, ENSMMUP00000080042, ENSMMUP00000080142, ENSMMUP00000081174, OR13C8
Mixed, incl. Regulation of heme biosynthetic process, and Domain in glucosyltransferases, myotubularins and other putative membrane-associated proteins: GRAMD1C, CDKL1, PCDHB1, BAHCC1, STYXL1, TGM7, PSCA, UBE2Q2L, ADM5, GRAMD2B, C11H12orf75, INSYN2B, C4H6orf132, GRAMD2A, ENSMMUP00000061096, ENSMMUP00000061159, GAL3ST3, MSLN, ENSMMUP00000062749, TTC9, ZNF502, ENSMMUP00000067251, ENSMMUP00000068229, ENSMMUP00000068498, VMO1, LRRN4, ENSMMUP00000070198, ENSMMUP00000071228, ENSMMUP00000071295, ENSMMUP00000072991, PON2, ENSMMUP00000076020, ENSMMUP00000076367, ENSMMUP00000076702, ENSMMUP00000077250, ENSMMUP00000077260, TMEM205, KLHDC7A, ENSMMUP00000078031, ENSMMUP00000078613, INAVA, ENSMMUP00000080042, ENSMMUP00000080142, OR13C8
Mixed, incl. Regulation of heme biosynthetic process, and Domain in glucosyltransferases, myotubularins and other putative membrane-associated proteins: GRAMD1C, CDKL1, PCDHB1, BAHCC1, STYXL1, TGM7, PSCA, UBE2Q2L, ADM5, GRAMD2B, C11H12orf75, INSYN2B, C4H6orf132, GRAMD2A, ENSMMUP00000061159, GAL3ST3, MSLN, ENSMMUP00000062749, TTC9, ZNF502, ENSMMUP00000067251, ENSMMUP00000068229, ENSMMUP00000068498, VMO1, LRRN4, ENSMMUP00000070198, ENSMMUP00000071295, ENSMMUP00000072991, PON2, ENSMMUP00000076020, ENSMMUP00000076702, ENSMMUP00000077250, TMEM205, KLHDC7A, ENSMMUP00000078613, INAVA, ENSMMUP00000080042, ENSMMUP00000080142, OR13C8
Mixed, incl. Domain in glucosyltransferases, myotubularins and other putative membrane-associated proteins, and Ubiquitin conjugating enzyme activity: GRAMD1C, CDKL1, PCDHB1, BAHCC1, STYXL1, TGM7, PSCA, UBE2Q2L, ADM5, GRAMD2B, C11H12orf75, INSYN2B, C4H6orf132, GRAMD2A, ENSMMUP00000061159, GAL3ST3, MSLN, ENSMMUP00000062749, TTC9, ZNF502, ENSMMUP00000067251, ENSMMUP00000068229, VMO1, LRRN4, ENSMMUP00000070198, ENSMMUP00000072991, PON2, ENSMMUP00000076702, TMEM205, KLHDC7A, ENSMMUP00000078613, INAVA, ENSMMUP00000080142, OR13C8
Mixed, incl. Domain in glucosyltransferases, myotubularins and other putative membrane-associated proteins, and Ubiquitin conjugating enzyme activity: GRAMD1C, CDKL1, PCDHB1, BAHCC1, STYXL1, TGM7, PSCA, UBE2Q2L, ADM5, GRAMD2B, C11H12orf75, INSYN2B, C4H6orf132, GRAMD2A, GAL3ST3, MSLN, ENSMMUP00000062749, TTC9, ZNF502, ENSMMUP00000068229, VMO1, LRRN4, PON2, TMEM205, KLHDC7A, ENSMMUP00000078613, INAVA, ENSMMUP00000080142, OR13C8
Mixed, incl. Domain in glucosyltransferases, myotubularins and other putative membrane-associated proteins, and Ly-6 antigen/uPA receptor-like: GRAMD1C, CDKL1, PCDHB1, STYXL1, TGM7, PSCA, ADM5, GRAMD2B, C11H12orf75, INSYN2B, C4H6orf132, GRAMD2A, MSLN, ENSMMUP00000062749, TTC9, ZNF502, ENSMMUP00000068229, VMO1, PON2, TMEM205, ENSMMUP00000078613, ENSMMUP00000080142, OR13C8
Mostly uncharacterized, incl. FAM196 family, and Adrenomedullin receptor binding: GRAMD1C, CDKL1, PCDHB1, PSCA, ADM5, C11H12orf75, INSYN2B, C4H6orf132, MSLN, ENSMMUP00000062749, TTC9, TMEM205, OR13C8
Mixed, incl. VASt domain, and Stereocilin-related: GRAMD1C, CDKL1, PCDHB1, PSCA, MSLN, ENSMMUP00000062749, TMEM205
Mixed, incl. FAM196 family, and Adrenomedullin receptor binding: ADM5, C11H12orf75, INSYN2B, C4H6orf132, TTC9
Mixed, incl. Arylesterase, and Pseudophosphatase activity: STYXL1, TGM7, GRAMD2B, GRAMD2A, ZNF502, ENSMMUP00000068229, VMO1, PON2, ENSMMUP00000078613, ENSMMUP00000080142
